# Glycerophospholipid metabolism - Chryseobacterium shandongense
KEGG pathway csha00564
Organism: Chryseobacterium shandongense (Prokaryotes > Bacteria > Bacteroidota > Chryseobacterium)
Genes are placed on KEGG's reference pathway by orthology. The organism may not use every step.
Class: Metabolism > Lipid metabolism

Reactions:
1,2-Diacyl-sn-glycerol => Phosphatidate. ATP + 1,2-Diacyl-sn-glycerol <=> ADP + Phosphatidate (R02240, EC 2.7.1.107). Catalysed by diacylglycerol kinase (ATP): EG350_03810.
Phosphatidylcholine => Choline phosphate + 1,2-Diacyl-sn-glycerol. Phosphatidylcholine + H2O <=> 1,2-Diacyl-sn-glycerol + Choline phosphate (R01312, EC 3.1.4.3). Catalysed by phospholipase C: EG350_01815.
sn-Glycerol 3-phosphate <=> Glycerone phosphate. sn-Glycerol 3-phosphate + NAD+ <=> Glycerone phosphate + NADH + H+ (R00842, EC 1.1.1.94). Catalysed by glycerol-3-phosphate dehydrogenase (NAD(P)+): EG350_04275.
1-Acyl-sn-glycerol 3-phosphate => Phosphatidate. Phosphatidate + CoA <=> 1-Acyl-sn-glycerol 3-phosphate + Acyl-CoA (R02241, EC 2.3.1.51). Catalysed by 1-acyl-sn-glycerol-3-phosphate acyltransferase: EG350_16930.
sn-Glycerol 3-phosphate <=> Glycerone phosphate. sn-Glycerol 3-phosphate + NADP+ <=> Glycerone phosphate + NADPH + H+ (R00844, EC 1.1.1.94). Catalysed by glycerol-3-phosphate dehydrogenase (NAD(P)+): EG350_04275.
sn-Glycerol 3-phosphate => CDP-glycerol. CTP + sn-Glycerol 3-phosphate <=> Diphosphate + CDP-glycerol (R00856, EC 2.7.7.39). Catalysed by glycerol-3-phosphate cytidylyltransferase: EG350_12425.
Phosphatidylethanolamine => Ethanolamine phosphate + 1,2-Diacyl-sn-glycerol. Phosphatidylethanolamine + H2O <=> 1,2-Diacyl-sn-glycerol + Ethanolamine phosphate (R02052, EC 3.1.4.3). Catalysed by phospholipase C: EG350_01815.
Phosphatidylglycerol => 1,2-Diacyl-sn-glycerol + 1,2-Diacyl-sn-glycerol. Phosphatidylglycerol + H2O <=> 1,2-Diacyl-sn-glycerol + sn-Glycerol 3-phosphate (R02027, EC 3.1.4.3). Catalysed by phospholipase C: EG350_01815.

Modules complete in this genome:
Phosphatidylethanolamine (PE) biosynthesis, PA => PS => PE (M00093)
